L-valine degradation in Gordonia effusa NBRC 100432

Class: Amino-acid degradation. Proteins placed by automatic annotation (unreviewed entries).

Member: 3-hydroxyisobutyrate dehydrogenase (EC 1.1.1.31). Genes: mmsB (GOEFS_038_00100, H0QY42)
  3-hydroxy-2-methylpropanoate + NAD(+) = 2-methyl-3-oxopropanoate + NADH + H(+) [RHEA:17681]
